LPS lipid A biosynthesis in Bacillus safensis

Class: Bacterial outer membrane biogenesis. Proteins placed by automatic annotation (unreviewed entries).

Member: UDP-N-acetylglucosamine diphosphorylase (EC 2.7.7.23); glucosamine-1-phosphate N-acetyltransferase (EC 2.3.1.157). Genes: glmU (FX981_01481, A0A0M2EAQ5)
  N-acetyl-alpha-D-glucosamine 1-phosphate + UTP + H(+) = UDP-N-acetyl-alpha-D-glucosamine + diphosphate [RHEA:13509]
  alpha-D-glucosamine 1-phosphate + acetyl-CoA = N-acetyl-alpha-D-glucosamine 1-phosphate + CoA + H(+) [RHEA:13725]
